DNA replication in Jeotgalicoccus meleagridis

Class: Genetic information processing. Proteins placed by automatic annotation (unreviewed entries).

Member: ribonucleoside-diphosphate reductase (EC 1.17.4.1). Genes: nrdE2 (JEODO184_01913, A0A6V7RP83), nrdF (JEODO184_01912, A0A6V7RQV2)
  a 2'-deoxyribonucleoside 5'-diphosphate + [thioredoxin]-disulfide + H2O = a ribonucleoside 5'-diphosphate + [thioredoxin]-dithiol [RHEA:23252]
